Organism: Populus trichocarpa. Proteins placed by automatic annotation (unreviewed entries).

Member: deoxyhypusine monooxygenase (EC 1.14.99.29). Genes: POPTR_002G041400 (B9GS37), POPTR_005G221700 (A0A2K2AKM2)
  [eIF5A protein]-deoxyhypusine + AH2 + O2 = [eIF5A protein]-hypusine + A + H2O [RHEA:14101]

Pathway: eIF5A hypusination (protein modification) in Populus trichocarpa.
